Trehalose biosynthesis in Corynebacterium canis

Class: Glycan biosynthesis. Proteins placed by automatic annotation (unreviewed entries).

Member: trehalose-phosphatase (EC 3.1.3.12). Genes: otsB (FRX94_06865, A0A5C5UH80)
  alpha,alpha-trehalose 6-phosphate + H2O = alpha,alpha-trehalose + phosphate [RHEA:23420]
